A KEGG organism pathway
Organism: Brachyspira hampsonii (Prokaryotes > Bacteria > Spirochaetota > Brachyspira)
The steps and any description are KEGG's general ones. This genome's genes are matched to them by orthology.

## Genes
BHAMNSH16_02960: transcription-repair coupling factor [K03723; EC 5.6.2.4]
BHAMNSH16_00370: excinuclease ABC subunit
BHAMNSH16_13935: excinuclease ABC subunit
BHAMNSH16_12230: excinuclease ABC subunit

This pathway is Nucleotide excision repair - Brachyspira hampsonii.
KEGG pathway bhp03420
Class: Genetic Information Processing > Replication and repair
